Multi-process regulation > phosphatidylinositol and inositol phosphate system > biosynthesis > inositol phosphate kinase activities > bifunctional inositol pyrophosphate kinase and phosphatase (VIP)
Triticum turgidum, MapMan bin assignment (PLAZA 5.0)

Identifier: 27.5.1.5.5
Parent bin: Multi-process regulation > phosphatidylinositol and inositol phosphate system > biosynthesis > inositol phosphate kinase activities

Genes assigned to this bin (4):
TRITD3Bv1G180240, TRITD4Av1G198530, TRITD3Av1G199780, TRITD4Bv1G008660
